Arginine biosynthesis - Limnohabitans sp. 63ED37-2
KEGG pathway lih00220
Organism: Limnohabitans sp. 63ED37-2 (Prokaryotes > Bacteria > Betaproteobacteria > Limnohabitans)
The steps and any description are KEGG's general ones. This genome's genes are matched to them by orthology.
Class: Metabolism > Amino acid metabolism

Ornithine biosynthesis, glutamate => ornithine (module M00028, complete in this genome)
Step 1: L-Glutamate => N-Acetyl-L-glutamate. Acetyl-CoA + L-Glutamate <=> CoA + N-Acetyl-L-glutamate (R00259, EC 2.3.1.1). Catalysed by glutamate N-acetyltransferase / amino-acid N-acetyltransferase: argJ (L63ED372_02563); amino-acid N-acetyltransferase: argA (L63ED372_00788).
Step 2: N-Acetyl-L-glutamate => N-Acetyl-L-glutamate 5-phosphate. ATP + N-Acetyl-L-glutamate <=> ADP + N-Acetyl-L-glutamate 5-phosphate (R02649, EC 2.7.2.8). Catalysed by acetylglutamate kinase: argB (L63ED372_00105).
Step 3: N-Acetyl-L-glutamate 5-phosphate => N-Acetyl-L-glutamate 5-semialdehyde. N-Acetyl-L-glutamate 5-semialdehyde + Orthophosphate + NADP+ <=> N-Acetyl-L-glutamate 5-phosphate + NADPH + H+ (R03443, EC 1.2.1.38). Catalysed by N-acetyl-gamma-glutamyl-phosphate reductase: argC (L63ED372_03043).
Step 4: N-Acetyl-L-glutamate 5-semialdehyde => N-Acetylornithine. N-Acetylornithine + 2-Oxoglutarate <=> N-Acetyl-L-glutamate 5-semialdehyde + L-Glutamate (R02283, EC 2.6.1.11). Catalysed by acetylornithine/N-succinyldiaminopimelate aminotransferase: argD (L63ED372_01895).
Step 5: N-Acetylornithine => L-Ornithine. N-Acetylornithine + H2O <=> Acetate + L-Ornithine (R00669, EC 3.5.1.16). Catalysed by acetylornithine deacetylase: argE_2 (L63ED372_02645). Alternatively: N-Acetylornithine + L-Glutamate <=> L-Ornithine + N-Acetyl-L-glutamate (R02282, EC 2.3.1.35). Catalysed by glutamate N-acetyltransferase / amino-acid N-acetyltransferase: argJ.

Arginine biosynthesis, ornithine => arginine (module M00844, complete in this genome)
Step 1: Carbamoyl phosphate + L-Ornithine => L-Citrulline. Carbamoyl phosphate + L-Ornithine <=> Orthophosphate + L-Citrulline (R01398, EC 2.1.3.3). Catalysed by ornithine carbamoyltransferase: argF (L63ED372_01896).
Step 2: L-Citrulline + L-Aspartate => N-(L-Arginino)succinate. ATP + L-Citrulline + L-Aspartate <=> AMP + Diphosphate + N-(L-Arginino)succinate (R01954, EC 6.3.4.5). Catalysed by argininosuccinate synthase: argG (L63ED372_00757).
Step 3: N-(L-Arginino)succinate => L-Arginine + Fumarate. N-(L-Arginino)succinate <=> Fumarate + L-Arginine (R01086, EC 4.3.2.1). Catalysed by argininosuccinate lyase: argH1 (L63ED372_01830).

Ornithine-ammonia cycle (module M00978, partly present)
Step 1: Ammonia => L-Glutamine. ATP + L-Glutamate + Ammonia <=> ADP + Orthophosphate + L-Glutamine (R00253, EC 6.3.1.2). Catalysed by glutamine synthetase: glnA_1 (L63ED372_01616), L63ED372_01843, glnA_2 (L63ED372_02474).
Step 2: L-Glutamine => Carbamoyl phosphate. 2 ATP + L-Glutamine + HCO3- + H2O <=> 2 ADP + Orthophosphate + L-Glutamate + Carbamoyl phosphate (R00575, EC 6.3.5.5). Catalysed by carbamoyl-phosphate synthase large subunit: L63ED372_00128, carB (L63ED372_01542); carbamoyl-phosphate synthase small subunit: carA (L63ED372_01543).
Step 3: Carbamoyl phosphate => L-Citrulline. Reaction R01398 (argF), as in step 1 of module M00844.
Step 4: L-Citrulline => N-(L-Arginino)succinate. Reaction R01954 (argG), as in step 2 of module M00844.
Step 5: N-(L-Arginino)succinate => L-Arginine. Reaction R01086 (argH1), as in step 3 of module M00844.
Step 6: L-Arginine => CO2 + Ammonia. Reaction R13308. No gene is listed for this step.

Further reactions
* N-Acetyl-L-citrulline => L-Citrulline. N-Acetyl-L-citrulline + H2O <=> Acetate + L-Citrulline (R09107, EC 3.5.1.16). Catalysed by acetylornithine deacetylase: argE_2.
* L-Glutamine => Ammonia. L-Glutamine + H2O <=> L-Glutamate + Ammonia (R00256, EC 6.3.5.5). Catalysed by carbamoyl-phosphate synthase large subunit: L63ED372_00128, carB; carbamoyl-phosphate synthase small subunit: carA.
* Urea => Ammonia + HCO3-. Urea + 2 H2O <=> HCO3- + 2 Ammonia (R13420, EC 3.5.1.5). Catalysed by urease subunit alpha: ureC (L63ED372_00422); urease subunit beta: ureB (L63ED372_00423); urease subunit gamma: ureA (L63ED372_00425).
* 2-Oxoglutarate => L-Glutamate. L-Alanine + 2-Oxoglutarate <=> Pyruvate + L-Glutamate (R00258, EC 2.6.1.2). Catalysed by alanine-synthesizing transaminase: alaA (L63ED372_01524).

Modules complete in this genome
* Ornithine biosynthesis, glutamate => ornithine (M00028)
* Arginine biosynthesis, ornithine => arginine (M00844)
